Cell cycle

Organism: Vigna angularis
Source: Plant Reactome R-VAN-9640670; GO: cell cycle (GO:0007049)

Inferred computationally, by protein orthology, from the curated rice pathway; names of forms and residue numbers follow that pathway's proteins.

Parent pathway: Cellular processes
Sub-pathways:
- Mitosis

Genes (sub-pathways included) (65): LOC108320190, LOC108320884, LOC108321023, LOC108321035, LOC108321043, LOC108321381, LOC108322039, LOC108323406, LOC108326517, LOC108327047, LOC108327830, LOC108327869, LOC108327948, LOC108327970, LOC108329116, LOC108329174, LOC108329671, LOC108330656, LOC108332166, LOC108332489, LOC108333860, LOC108335218, LOC108335998, LOC108336074, LOC108337098, LOC108337346, LOC108338907, LOC108339672, LOC108340513, LOC108341971, LOC108342122, LOC108343134, LOC108343886, LOC108343897, LOC108346043, LOC108346542, LR48_Vigan01g108200, LR48_Vigan01g248100, LR48_Vigan01g329000, LR48_Vigan02g155600, LR48_Vigan02g260400, LR48_Vigan04g128200, LR48_Vigan04g174400, LR48_Vigan04g176700, LR48_Vigan04g255800, LR48_Vigan05g077400, LR48_Vigan05g088200, LR48_Vigan05g193500, LR48_Vigan06g105100, LR48_Vigan07g108500, LR48_Vigan07g235000, LR48_Vigan08g132800, LR48_Vigan08g140100, LR48_Vigan08g140200, LR48_Vigan08g146700, LR48_Vigan08g198700, LR48_Vigan09g116000, LR48_Vigan1082s000200, LR48_Vigan10g033200, LR48_Vigan10g271700, LR48_Vigan1293s001100, LR48_Vigan205s008400, LR48_Vigan233s000100, LR48_Vigan609s000300, LR48_Vigan627s004000